A KEGG organism pathway
Organism: Desulfarculus baarsii (Prokaryotes > Bacteria > Thermodesulfobacteriota > Desulfarculus)
Derived from the reference map by orthology, which does not show that the pathway is active here.

Reactions
- Phenylacetic acid => Phenylacetyl-CoA. ATP + Phenylacetic acid + CoA <=> AMP + Diphosphate + Phenylacetyl-CoA (R02539, EC 6.2.1.30). Catalysed by phenylacetate-CoA ligase: Deba_0853.
- 2-(1,2-Epoxy-1,2-dihydrophenyl)acetyl-CoA <=> 2-Oxepin-2(3H)-ylideneacetyl-CoA (R09837, EC 5.3.3.18). Catalysed by 2-(1,2-epoxy-1,2-dihydrophenyl)acetyl-CoA isomerase: Deba_0670.
- 3-Oxo-5,6-dehydrosuberyl-CoA => 5-Carboxy-2-pentenoyl-CoA. 3-Oxo-5,6-dehydrosuberyl-CoA + CoA <=> 5-Carboxy-2-pentenoyl-CoA + Acetyl-CoA (R09839, EC 2.3.1.223). Catalysed by 2-(1,2-epoxy-1,2-dihydrophenyl)acetyl-CoA isomerase: Deba_0670.
- (3S)-3-Hydroxyadipyl-CoA => 3-Oxoadipyl-CoA. (3S)-3-Hydroxyadipyl-CoA + NAD+ <=> 3-Oxoadipyl-CoA + NADH + H+ (R06941, EC 1.1.1.157). Catalysed by 3-hydroxybutyryl-CoA dehydrogenase: Deba_1110, Deba_1707, Deba_2450.
- Phenylacetyl-CoA => Phenylacetic acid. Phenylacetyl-CoA + H2O <=> Phenylacetic acid + CoA (R09840, EC 3.1.2.-). Catalysed by acyl-CoA thioesterase: Deba_0151.
- Phenylpyruvate <=> L-Phenylalanine. L-Phenylalanine + 2-Oxoglutarate <=> Phenylpyruvate + L-Glutamate (R00694, EC 2.6.1.1, 2.6.1.9). Catalysed by aspartate aminotransferase: Deba_1979; histidinol-phosphate aminotransferase: Deba_2712; aspartate aminotransferase: Deba_1734.
- 2-Phenylacetamide => Phenylacetic acid. 2-Phenylacetamide + H2O <=> Phenylacetic acid + Ammonia (R02540, EC 3.5.1.4). Catalysed by amidase: Deba_2444.

This pathway is Phenylalanine metabolism - Desulfarculus baarsii.
KEGG pathway dbr00360
Class: Metabolism > Amino acid metabolism
